L-isoleucine biosynthesis in Natrinema gari JCM 14663

Class: Amino-acid biosynthesis. Proteins placed by automatic annotation (unreviewed entries).

Sub-pathway: L-isoleucine from 2-oxobutanoate
Step 1 of 4: acetolactate synthase (EC 2.2.1.6). Genes: C486_05729 (L9Z924)
  2 pyruvate + H(+) = (2S)-2-acetolactate + CO2 [RHEA:25249]
Step 2 of 4: ketol-acid reductoisomerase (NADP(+)) (EC 1.1.1.86); ketol-acid reductoisomerase [NAD(P)(+)] (EC 1.1.1.383); ketol-acid reductoisomerase (NAD(+)) (EC 1.1.1.382). Genes: ilvC (C486_05739, L9Z707)
  (2R)-2,3-dihydroxy-3-methylbutanoate + NADP(+) = (2S)-2-acetolactate + NADPH + H(+) [RHEA:22068]
  (2R,3R)-2,3-dihydroxy-3-methylpentanoate + NADP(+) = (S)-2-ethyl-2-hydroxy-3-oxobutanoate + NADPH + H(+) [RHEA:13493]
  (2R)-2,3-dihydroxy-3-methylbutanoate + NAD(+) = (2S)-2-acetolactate + NADH + H(+) [RHEA:30627]
Step 3 of 4: dihydroxy-acid dehydratase (EC 4.2.1.9). Genes: ilvD (C486_03494, L9ZCN0)
  (2R)-2,3-dihydroxy-3-methylbutanoate = 3-methyl-2-oxobutanoate + H2O [RHEA:24809]
  (2R,3R)-2,3-dihydroxy-3-methylpentanoate = (S)-3-methyl-2-oxopentanoate + H2O [RHEA:27694]
Step 4 of 4: branched-chain-amino-acid transaminase (EC 2.6.1.42). Genes: ilvE (C486_05460, L9Z7C2)
  L-valine + 2-oxoglutarate = 3-methyl-2-oxobutanoate + L-glutamate [RHEA:24813]
  L-isoleucine + 2-oxoglutarate = (S)-3-methyl-2-oxopentanoate + L-glutamate [RHEA:24801]
  L-leucine + 2-oxoglutarate = 4-methyl-2-oxopentanoate + L-glutamate [RHEA:18321]

Not placed at a step:
Other members. Genes: C486_07539 (L9Z5X1), C486_05734 (L9ZAF7)
